Organism: Spirodela polyrhiza
Source: MapMan bin assignment (PLAZA 5.0)

Subcluster B (2):
Spipo4G0053100, Spipo14G0043300

Subcluster D (1):
Spipo19G0004800

Subcluster E (1):
Spipo29G0018000

Subcluster G (1):
Spipo2G0079200

Subcluster H/CPL1-2 (2):
Spipo16G0034100, Spipo23G0002600

Subcluster H/CPL3-4 (3):
Spipo12G0044800, Spipo4G0061600, Spipo7G0049700

Subcluster I (2):
Spipo18G0039300 Spipo9G0015700

Subcluster J (1):
Spipo7G0040900

MapMan bin: Protein modification > phosphorylation > protein aspartate phosphatase superfamily > FCP phosphatase families
Identifier: 18.4.26.1
Parent bin: Protein modification > phosphorylation > protein aspartate phosphatase superfamily
Child terms with annotated genes: Protein modification > phosphorylation > protein aspartate phosphatase superfamily > FCP phosphatase families > subcluster B phosphatase (2); Protein modification > phosphorylation > protein aspartate phosphatase superfamily > FCP phosphatase families > subcluster D phosphatase (1); Protein modification > phosphorylation > protein aspartate phosphatase superfamily > FCP phosphatase families > subcluster E phosphatase (1); Protein modification > phosphorylation > protein aspartate phosphatase superfamily > FCP phosphatase families > subcluster G phosphatase (1); Protein modification > phosphorylation > protein aspartate phosphatase superfamily > FCP phosphatase families > subcluster H/CPL1-2 phosphatase (2); Protein modification > phosphorylation > protein aspartate phosphatase superfamily > FCP phosphatase families > subcluster H/CPL3-4 phosphatase (3); Protein modification > phosphorylation > protein aspartate phosphatase superfamily > FCP phosphatase families > subcluster I phosphatase (2); Protein modification > phosphorylation > protein aspartate phosphatase superfamily > FCP phosphatase families > subcluster J phosphatase (1)
